# Nicotinate and nicotinamide metabolism - Streptomyces tanashiensis
KEGG pathway staa00760
Organism: Streptomyces tanashiensis (Prokaryotes > Bacteria > Actinomycetota > Streptomyces)
Genes are placed on KEGG's reference pathway by orthology. The organism may not use every step.
Class: Metabolism > Metabolism of cofactors and vitamins

NAD biosynthesis, aspartate => quinolinate => NAD (module M00115, complete in this genome)
1. L-Aspartate => Iminoaspartate. L-Aspartate + Oxygen <=> Iminoaspartate + Hydrogen peroxide (R00481, EC 1.4.3.16). Catalysed by L-aspartate oxidase: LDH80_22395.
2. Iminoaspartate => Quinolinate. Quinolinate + 2 H2O + Orthophosphate <=> Iminoaspartate + Glycerone phosphate (R04292, EC 2.5.1.72). Catalysed by quinolinate synthase: nadA (LDH80_28440).
3. Quinolinate => Nicotinate D-ribonucleotide. Nicotinate D-ribonucleotide + Diphosphate + CO2 <=> Quinolinate + 5-Phospho-alpha-D-ribose 1-diphosphate (R03348, EC 2.4.2.19). Catalysed by nicotinate-nucleotide pyrophosphorylase (carboxylating): nadC (LDH80_22400).
4. Nicotinate D-ribonucleotide <=> Deamino-NAD+. ATP + Nicotinate D-ribonucleotide <=> Diphosphate + Deamino-NAD+ (R03005, EC 2.7.7.1, 2.7.7.18). Catalysed by nicotinate-nucleotide adenylyltransferase: nadD (LDH80_26385); HTH-type transcriptional regulator, transcriptional repressor of NAD biosynthesis genes: LDH80_30510.
5. Deamino-NAD+ => NAD+. ATP + Deamino-NAD+ + Ammonia <=> AMP + Diphosphate + NAD+ (R00189, EC 6.3.1.5). Catalysed by NAD+ synthase: nadE (LDH80_34895). Alternatively: ATP + Deamino-NAD+ + L-Glutamine + H2O <=> AMP + Diphosphate + NAD+ + L-Glutamate (R00257, EC 6.3.5.1). Catalysed by NAD+ synthase (glutamine-hydrolysing): LDH80_27990.

Further reactions
Succinate semialdehyde => Succinate. Succinate semialdehyde + NAD+ + H2O <=> Succinate + NADH + H+ (R00713, EC 1.2.1.16). Catalysed by succinate-semialdehyde dehydrogenase / glutarate-semialdehyde dehydrogenase: LDH80_16255, LDH80_05555.
Succinate semialdehyde => Succinate. Succinate semialdehyde + NADP+ + H2O <=> Succinate + NADPH + H+ (R00714, EC 1.2.1.16, 1.2.1.79). Catalysed by succinate-semialdehyde dehydrogenase / glutarate-semialdehyde dehydrogenase: LDH80_16255, LDH80_05555.
Nicotinate D-ribonucleotide <=> Nicotinate. Nicotinate D-ribonucleotide + Diphosphate + ADP + Orthophosphate <=> Nicotinate + 5-Phospho-alpha-D-ribose 1-diphosphate + ATP + H2O + H+ (R01724, EC 6.3.4.21). Catalysed by nicotinate phosphoribosyltransferase: LDH80_24965, LDH80_03285.
Nicotinate D-ribonucleotide => Nicotinate D-ribonucleoside. Nicotinate D-ribonucleotide + H2O <=> Nicotinate D-ribonucleoside + Orthophosphate (R03346, EC 3.1.3.5). Catalysed by 5'-nucleotidase: LDH80_18860; 5'-nucleotidase: LDH80_25260; 5'/3'-nucleotidase: LDH80_13715.
Nicotinate D-ribonucleoside <=> Nicotinate. Nicotinate D-ribonucleoside + Orthophosphate <=> Nicotinate + alpha-D-Ribose 1-phosphate + H+ (R02295, EC 2.4.2.1). Catalysed by purine-nucleoside phosphorylase: LDH80_15635.
Deamino-NAD+ => Nicotinate D-ribonucleotide. Deamino-NAD+ + H2O <=> AMP + Nicotinate D-ribonucleotide (R03004, EC 3.6.1.22). Catalysed by NAD+ diphosphatase: nudC (LDH80_14310).
Nicotinamide => Nicotinate. Nicotinamide + H2O <=> Nicotinate + Ammonia (R01268, EC 3.5.1.19). Catalysed by nicotinamidase/pyrazinamidase: LDH80_24960.
NAD+ => Nicotinamide D-ribonucleotide. NAD+ + H2O <=> AMP + Nicotinamide D-ribonucleotide (R00103, EC 3.6.1.22). Catalysed by NAD+ diphosphatase: nudC.
Nicotinamide D-ribonucleotide <=> NAD+. ATP + Nicotinamide D-ribonucleotide <=> Diphosphate + NAD+ (R00137, EC 2.7.7.1, 2.7.7.18). Catalysed by nicotinate-nucleotide adenylyltransferase: nadD; HTH-type transcriptional regulator, transcriptional repressor of NAD biosynthesis genes: LDH80_30510.
NAD+ => NADP+. ATP + NAD+ <=> ADP + NADP+ (R00104, EC 2.7.1.23). Catalysed by NAD+ kinase: LDH80_30415.
NAD+ => Nicotinamide. NAD+ + Histone N6-acetyl-L-lysine + H2O <=> Nicotinamide + Histone-L-lysine + O-Acetyl-ADP-ribose + H+ (R10633, EC 2.3.1.286). Catalysed by NAD-dependent protein deacetylase/lipoamidase: LDH80_08590.
NAD+ => Nicotinamide. NAD+ + Protein N6-acetyl-L-lysine + H2O <=> Nicotinamide + Protein lysine + O-Acetyl-ADP-ribose + H+ (R10634, EC 2.3.1.286). Catalysed by NAD-dependent protein deacetylase/lipoamidase: LDH80_08590.
Nicotinamide D-ribonucleotide => Nicotinate D-ribonucleotide. Nicotinamide D-ribonucleotide + H2O <=> Nicotinate D-ribonucleotide + Ammonia (R02322, EC 3.5.1.42). Catalysed by nicotinamide-nucleotide amidase: LDH80_11665.
Nicotinamide D-ribonucleotide => Nicotinamide-beta-riboside. Nicotinamide D-ribonucleotide + H2O <=> Nicotinamide-beta-riboside + Orthophosphate (R02323, EC 3.1.3.5). Catalysed by 5'-nucleotidase: LDH80_18860; 5'-nucleotidase: LDH80_25260; 5'/3'-nucleotidase: LDH80_13715.
Nicotinamide-beta-riboside <=> Nicotinamide. Nicotinamide-beta-riboside + Orthophosphate <=> Nicotinamide + alpha-D-Ribose 1-phosphate (R02294, EC 2.4.2.1). Catalysed by purine-nucleoside phosphorylase: LDH80_15635.
Nicotinamide-beta-riboside => Nicotinamide D-ribonucleotide. ATP + Nicotinamide-beta-riboside <=> ADP + Nicotinamide D-ribonucleotide (R02324, EC 2.7.1.22). Catalysed by HTH-type transcriptional regulator, transcriptional repressor of NAD biosynthesis genes: LDH80_30510.

Modules complete in this genome
NAD biosynthesis, aspartate => quinolinate => NAD (M00115)
